N(7)-methylguanine-tRNA biosynthesis in Leuconostoc fallax

Class: tRNA modification. Proteins placed by automatic annotation (unreviewed entries).

Member: tRNA (guanine(46)-N(7))-methyltransferase (EC 2.1.1.33). Genes: trmB (C5L23_000322, A0A4R5N7Z8)
  guanosine(46) in tRNA + S-adenosyl-L-methionine = N(7)-methylguanosine(46) in tRNA + S-adenosyl-L-homocysteine [RHEA:42708]
